DUMP biosynthesis in Paenibacillus albicereus

Class: Pyrimidine metabolism. Proteins placed by automatic annotation (unreviewed entries).

Sub-pathway: dUMP from dCTP (dUTP route)
Step 2 of 2: dUTP diphosphatase (EC 3.6.1.23). Genes: dut (HGI30_12150, A0A6H2GYI1)
  dUTP + H2O = dUMP + diphosphate + H(+) [RHEA:10248]
